# Protein modification > phosphorylation > protein aspartate phosphatase superfamily > FCP phosphatase families > subcluster H/CPL1-2 phosphatase

Organism: Tripterygium wilfordii
Source: MapMan bin assignment (PLAZA 5.0)

Genes assigned to this bin (3):
- TWI38G1276
- TWI53G0360
- TWI63G0661

Identifier: 18.4.26.1.5
Parent bin: Protein modification > phosphorylation > protein aspartate phosphatase superfamily > FCP phosphatase families
